RNA processing > pre-mRNA splicing > U2-type-intron-specific major spliceosome > U5 small nuclear ribonucleoprotein particle (snRNP) > protein factor (snRNP40/U5-40kDa)
Anthoceros agrestis, MapMan bin assignment (PLAZA 5.0)

Identifier: 16.2.1.4.3
Parent bin: RNA processing > pre-mRNA splicing > U2-type-intron-specific major spliceosome > U5 small nuclear ribonucleoprotein particle (snRNP)

Genes assigned to this bin (1):
- AagrBONN_evm.TU.Sc2ySwM_228.3872
